PpGpp biosynthesis in Secundilactobacillus collinoides

Class: Purine metabolism. Proteins placed by automatic annotation (unreviewed entries).

Sub-pathway: ppGpp from GTP
Step 1 of 2: GTP diphosphokinase (EC 2.7.6.5). Genes: TY91_04155 (A0A161VK31)
  GTP + ATP = guanosine 3'-diphosphate 5'-triphosphate + AMP [RHEA:22088]

Not placed at a step:
Other members. Genes: TY91_03725 (A0A161XW92), TY91_04710 (A0A166HER8)
